# Traes_6DL_EF6D5D4FA targets (part 8 of 10)

Organism: Triticum aestivum
Source: PlantRegMap

Genes with the motif in their promoter, continued:
Traes_7AS_C81727F31, TRAES3BF037800060CFD_g, Traes_1BS_D4D827B51, Traes_2BL_55117179B, Traes_4AS_6285AE7F6, EPlTAEG00000009435, Traes_5AS_5320E59A6, Traes_4BS_A5C6B38FC, Traes_1AL_7242F453D, Traes_5DL_60B753AC9, Traes_7AL_A28445E0B, Traes_1BL_F37E96FFE, Traes_4DS_A7188EE64, Traes_5DL_37162D107, Traes_1DS_640A919C0, Traes_4BL_2FCCF3068, Traes_4AL_8CEBC2DCF, EPlTAEG00000004775, Traes_1BL_080DAF2F1, TRAES3BF086500050CFD_g, Traes_1BL_A906FBBA8, Traes_2DL_7038B6AC5, Traes_4AS_9016EEA44, EPlTAEG00000002626, EPlTAEG00000006025,
Traes_1AL_96FBB397A, EPlTAEG00000009045, TRAES3BF118300090CFD_g, Traes_7AS_ECBB6F731, Traes_2BL_EFCBE44E8, Traes_6BS_2A208D615, Traes_7AS_6FBCCA079, Traes_5BS_71BCDDB09, Traes_2BL_A7C683674, Traes_6AS_7B3C53009, Traes_2BL_FB4EB7F66, Traes_7AS_F35471900, Traes_1BL_17FB1541B, Traes_3DS_00A49D2B7, Traes_4AS_794263F92, TRAES3BF117100060CFD_g, Traes_5DL_F84BF5205, Traes_6BL_0C6FBF587, Traes_2BL_C4FC7A0D1, Traes_3DL_9594D193C, Traes_4AS_1BEB20E15, Traes_2DS_2FB8696E3, Traes_1DL_EA2BAF3C21, Traes_7BS_216795505, Traes_6BL_4865AF590,
Traes_5AL_573A5EEC3, EPlTAEG00000008426, Traes_5BL_A64EEA2EE, EPlTAEG00000002275, EPlTAEG00000007134, Traes_2AL_D149074A3, TRAES3BF155600060CFD_TG, Traes_1BL_E83F5F559, Traes_5AS_C7D284CC1, Traes_6DL_F22923A16, Traes_6DL_F504536D5, Traes_4DL_4B3B4FE8F, TRAES3BF006900060CFD_TG, Traes_7AS_A84ABE6EF, Traes_6AL_779D5240A, Traes_1BL_502C24345, EPlTAEG00000004300, EPlTAEG00000006460, Traes_2DL_1C4313E48, Traes_2DS_BE4007B42, Traes_4BL_FD0D3B74A, TRAES3BF102200100CFD_g, Traes_1AL_6FDBD1964, Traes_5AL_3B78BDDEA, Traes_3B_1CD774560,
Traes_3B_8CFC7422F1, Traes_3AL_5790EDDE7, Traes_2AL_6C270714E1, TRAES3BF111600020CFD_RG, Traes_5DL_F2717FCF7, TRAES3BF019700040CFD_g, Traes_7BS_6EBE7C904, Traes_5AS_B9B99F1F2, Traes_7BL_B22086172, Traes_7DL_3940B9F17, Traes_3AS_6FC841A37, Traes_4AL_2F1590BC5, Traes_5AS_1986BD81F, Traes_5BL_AEAB140B2, Traes_1AS_EAF9A03B2, EPlTAEG00000005609, Traes_6DL_2F10CE849, EPlTAEG00000006935, Traes_2BS_B7594F49F, Traes_5BS_F0D615B8F, Traes_7DS_EEB3007C5, Traes_2AL_606B35A92, Traes_2AL_94F14F198, Traes_4AL_2571194AB1, Traes_5AL_F9DED2BA3,
Traes_7BL_09EF4ECA2, Traes_5AL_59F919B4D, Traes_6BS_40021EC26, Traes_1AL_4AAE8CD78, Traes_2AL_FEE95162A, Traes_2AS_C2517ED5B, Traes_1AS_87BBA62F4, Traes_7BS_7E4E08910, Traes_2AL_0D7CE2FEC, Traes_2AS_18BA58F8D, Traes_1DS_9477905DB, Traes_1DL_1FFE8EF0D, TRAES3BF276100030CFD_g, Traes_5BS_4B766CCAB, Traes_4AL_26567AFFC, Traes_5DS_D8B7D2198, Traes_2BL_F85F9E8DC, Traes_3B_A1EB9A90A, EPlTAEG00000009607, Traes_4AL_49C03FD69, Traes_5DL_876F0FCBE, Traes_5DL_13DA2CD69, Traes_4AS_5EDE61425, Traes_2BS_E89B83A0B, Traes_6AS_A422743F4,
Traes_7DS_219826521, Traes_2BS_CDEDC96DB, Traes_6AL_F717679DE, Traes_5DL_A2B66CF15, Traes_7BL_2895AB042, TRAES3BF098300020CFD_g, Traes_6BS_1F9FE03D8, TRAES3BF078800050CFD_g, Traes_4AL_DF4C76175, Traes_4AS_0043097E5, EPlTAEG00000003858, Traes_6DL_4BEFF0A7F, Traes_5BL_E842A7F9E, Traes_5DS_7ED9B63D8, Traes_3AS_9594B1341, Traes_1AL_FA6690164, Traes_5BL_FC117F108, Traes_5DL_9AD9A7CCE, Traes_1BL_8900A54F7, Traes_5BL_A40621A8D, Traes_4DS_5E78BC0FF, Traes_1DL_797D879AB, Traes_5DL_21529A726, EPlTAEG00000000460, Traes_2AL_9DC58DF84,
Traes_6BS_34ACC353F, Traes_2BL_4540BA60B, Traes_4DL_4F52CA7F0, EPlTAEG00000005450, TRAES3BF175100040CFD_g, Traes_1DL_8965ABD03, Traes_4BS_BB2C84D23, Traes_4AL_54244341E, Traes_2BL_00D1D41C7, Traes_5BL_4C3BFDC25, Traes_3DS_6BFC67E94, Traes_7AS_8D22F29A0, Traes_2BL_9D381711E, Traes_4AL_A161E44FF, Traes_3AS_94E185821, Traes_6AL_6659839F0, Traes_5DS_A40621A8D, TRAES3BF111200010CFD_g, Traes_7BS_D1C00337F, EPlTAEG00000000660, Traes_1DL_BDC7D4BB8, Traes_7BL_CB267C763, EPlTAEG00000009362, Traes_2BL_4EA417A3A, EPlTAEG00000005481,
Traes_4DS_384510F05, Traes_6DL_B81617673, Traes_4AL_3FB46969C, EPlTAEG00000010092, Traes_4BS_A8ACF02B1, Traes_6DL_462902BC5, Traes_2BL_7D4DBA293, Traes_2AS_E163E89811, Traes_2DS_DC0D32674, EPlTAEG00000004363, Traes_2AL_C0BC1CE02, Traes_7AS_F1E42E424, TRAES3BF038300080CFD_g, Traes_4AL_CE5670268, Traes_2DL_2F30E5DC8, Traes_5DL_8FEBFC416, Traes_2AS_C9AA78C68, Traes_3AL_3C5FB4456, Traes_1AS_DA58633FE, Traes_3DL_65C546528, EPlTAEG00000006469, Traes_4AL_DF44499A6, Traes_2AL_D984DA15E, Traes_1AS_59DAB370F, Traes_1BS_C272880E8,
Traes_7BS_5D55D90F1, Traes_4BL_00130EDAA, Traes_6AL_D0C41942F, Traes_5BL_2B94AACE6, Traes_2BL_0B09B840B, Traes_4AL_EC68387BA, Traes_4AS_EEB8BBB6B, Traes_2AL_B006D99BB, Traes_2BL_ADC8B1888, EPlTAEG00000009658, Traes_3DL_C656DE325, Traes_2BL_9E641B06B, Traes_5DL_1472E3235, Traes_6AS_6EF7B8338, TRAES3BF062500020CFD_g, Traes_7AS_92DBFAC83, Traes_1BS_9B02A2B66, Traes_1AL_CD627FE88, Traes_3DL_A58F69E34, Traes_1BL_0E506AB7D, Traes_2BL_295397D93, Traes_2DS_83B99B326, Traes_1BS_BDA7E2864, Traes_7AL_BBBA81A74, Traes_4BS_FFA687FA8,
EPlTAEG00000001084, Traes_2BS_EA644BE59, Traes_1AL_990E4507E, Traes_6AS_653CE86DE, Traes_7AL_017D12BD4, Traes_1DS_70BCC8A8C, Traes_7DL_99A939BE2, Traes_2BL_DB7F83A6A, Traes_5BL_2C3037F54, Traes_5BL_278904557, Traes_1AL_80FC35AD0, Traes_6DS_10AF3149F1, Traes_4DS_80C6168FE, Traes_3DL_D0CA6DF6E, Traes_1BL_263DE6AA9, Traes_4BL_00E60CBAD, Traes_2BL_3647661C2, Traes_4BL_4D5151A6B, EPlTAEG00000009451, TRAES3BF098700010CFD_g, Traes_2AL_660616C44, Traes_4BL_D30754659, Traes_1AL_33AFC1102, Traes_6AS_411496DB1, Traes_2AL_D7F80C4DD,
Traes_2AS_205BC3596, Traes_5DS_90CB888B8, Traes_7DL_53EA056CA1, Traes_3DL_C500827A0, Traes_2AS_4133C82FB, Traes_7BS_8C9735C60, Traes_6AS_FA7234B20, Traes_6DS_C59479AB5, Traes_3AS_88145AB3D, Traes_1AL_2053BAA0E, Traes_1BL_A7DEA1C25, EPlTAEG00000008444, Traes_1AL_5C32D55AE, Traes_5BL_2D13CB817, Traes_6DL_743B2910D, Traes_7DL_85E01EB46, Traes_5BL_3B3D8AFB0, Traes_6AL_C1BDB13FF, Traes_6BS_02267D6FC, Traes_3DL_6FB626E68, Traes_1BL_3DF7559DC, Traes_4BL_DEE155FE3, Traes_6AL_CE31DD2CE, Traes_4BL_D62C8D3DE, Traes_6DL_2305F4E96,
Traes_1AL_25853F7FF, Traes_4BL_973E6500E, Traes_5BL_7FCBE0786, TRAES3BF031700010CFD_g, Traes_1AS_85B551D28, Traes_7BL_C99BF5CA9, EPlTAEG00000002677, Traes_7AS_A05CA5802, EPlTAEG00000007087, Traes_2DL_0F859298B, Traes_5DL_E267C60B5, Traes_4DL_5E59FEDBF, Traes_3DS_34A6FE309, EPlTAEG00000004674, Traes_4DL_01E02A089, Traes_5DL_8547B9A26, TRAES3BF101400050CFD_g, EPlTAEG00000009638, TRAES3BF030500090CFD_g, Traes_2BS_9AEBA8CA8, Traes_5BL_28478C1D3, EPlTAEG00000000728, Traes_1AL_289284CA4, Traes_2AL_D57A37D6C, Traes_1BL_29510511D,
Traes_6BS_C1583FA46, Traes_4AS_4B3B4FE8F, Traes_2AS_FC3F1F39A, EPlTAEG00000004567, Traes_1BL_F5534777D2, Traes_5BL_5C2AF3445, Traes_2AL_20322A2CB, Traes_5DL_306234946, Traes_6DL_97835A538, Traes_4DL_109FEEE4D, Traes_1BS_BFC24753B, EPlTAEG00000008590, TRAES3BF279000290CFD_g, Traes_6AS_FB979C396, EPlTAEG00000010178, Traes_2DL_98A89F771, Traes_6DL_18E00F8E4, Traes_5DS_4F07516F7, Traes_5AL_EEB8BBB6B, Traes_5BL_04E55D69B, Traes_7DL_6599172BA, EPlTAEG00000007656, TRAES3BF061500140CFD_g, TRAES3BF115300040CFD_g, Traes_4AS_36E4EA43D,
Traes_7BL_DDC9F4271, TRAES3BF037300090CFD_g, TRAES3BF087900040CFD_g, Traes_4AL_B0ABF8863, Traes_5DL_AFDB303C7, Traes_2AL_8E8343BA5, Traes_1AS_A7436B900, Traes_2BS_202CA43CE, Traes_3AL_B56213AAB, EPlTAEG00000002083, Traes_5DL_931B583F0, EPlTAEG00000009100, EPlTAEG00000008575, TRAES3BF010800060CFD_g, Traes_5BL_FC6D84B39, Traes_4DS_6B79E8CA2, Traes_5AS_6F8C66AFA, Traes_1DS_C7118F999, Traes_3AL_A526CA5C2, EPlTAEG00000000586, Traes_1BL_469FA45C6, Traes_2BL_BFDD17553, Traes_7AS_DAD2BBF87, Traes_4DS_98C24B3D0, Traes_2AL_EB7EDF853,
Traes_4AL_2571194AB, Traes_1BL_FECB07010, Traes_6AL_95AECC56B, Traes_3DS_6E0E0EC7D, Traes_7DS_5A98193E8, Traes_1BL_BDA67A9DA, TRAES3BF053100310CFD_g, EPlTAEG00000008749, Traes_5BL_660EDC9D6, Traes_6DL_C91BB80C3, Traes_3AL_CE11C7CAD, Traes_7DS_E918AA4F5, Traes_6DL_365F9D5C8, Traes_6DL_8C9A40452, EPlTAEG00000002440, Traes_4AL_F482AAA88, Traes_5AL_E378476251, Traes_1BS_40260C234, Traes_5DL_F00582A78, Traes_3DS_9B89BAD5A, Traes_2BL_BA3D7B951, TRAES3BF135100020CFD_g, Traes_1BL_CB155E7F4, Traes_7AL_A0B37A205, Traes_7DL_AC291F44D,
Traes_4AL_7264C5DB2, Traes_7DS_A1566C960, Traes_3AL_4471AAB12, Traes_2AL_16DE277EA, Traes_4BL_E567A3F8A, Traes_7DS_90B21E656, TRAES3BF089900050CFD_g, Traes_6DS_5FFD0255F, TRAES3BF037500090CFD_g, EPlTAEG00000004636, Traes_4AS_ABC75AC10, Traes_2BL_81FAC06A5, Traes_3B_7C9D3DFDC, Traes_2DL_33ECF2D6A, Traes_7AL_518330B7E, Traes_6BS_444F0E79E, Traes_2BL_8C7287250, Traes_5AL_3ABEDDDE1, Traes_4BS_EE827E0AE, TRAES3BF078700050CFD_g, Traes_5BL_3933B0C93, Traes_1BL_E623C0FF71, TRAES3BF070700040CFD_g, Traes_4AL_C85D0067A, Traes_4DL_CA4C446CE,
TRAES3BF098500030CFD_g, Traes_6BL_8483713F6, Traes_5AS_AB57A07C1, Traes_7AS_FC4D5F8FF, TRAES3BF271300030CFD_g, Traes_5BL_11590C35D, Traes_2BL_375C8F452, EPlTAEG00000003516, Traes_2DL_36DD958E1, Traes_5AL_FB0362138, Traes_7DL_B26E341BE, Traes_4AL_710B39988, Traes_3DL_920C6D20E, TRAES3BF010400040CFD_g, Traes_2BS_9F9F7AC781, Traes_6DS_262C70465, Traes_2BL_C49119BFB, EPlTAEG00000001219, EPlTAEG00000004950, EPlTAEG00000003608, Traes_5BL_9FDF53F78, Traes_5BL_B3E5A2386, Traes_1AL_91299CB97, Traes_2DL_F48387F4E, Traes_7AS_A822BE054,
Traes_2AL_6C3F7F0A8, Traes_5BL_DB4FAD693, Traes_5DL_84F15233E, Traes_2AS_92497D630, TRAES3BF065400250CFD_g, Traes_6AL_451F0395B, Traes_1DL_A60378C88, Traes_1BS_EEB8BBB6B, Traes_3AS_C515B1BA8, EPlTAEG00000002905, Traes_1DL_40260C234, TRAES3BF025000010CFD_TG, Traes_1BL_F85EBA07F, Traes_6AL_515A1E7B3, EPlTAEG00000010043, Traes_5DL_277B71A63, Traes_2AS_CC27D1C41, Traes_7DL_5BE440BDB, Traes_6BS_F74C5C315, Traes_2BS_EB80B2584, TRAES3BF021700040CFD_g, Traes_5DL_4EB4993B5, Traes_2DS_FBA6F9A84, Traes_6BL_CED3DB508, Traes_4AL_93FF2EFAB,
Traes_3DL_796F96EA5, Traes_5BL_0948B4BFA, Traes_6AS_4CD99BEFB, Traes_6AS_83A4D7944, Traes_6BL_B4AC65E2B, Traes_5AL_3777CEE34, EPlTAEG00000008172, EPlTAEG00000003018, Traes_4DS_3950B5F091, EPlTAEG00000008798, TRAES3BF072300130CFD_g, TRAES3BF064800190CFD_g, Traes_5BS_5453D6DBD, Traes_2DL_124BF9CB4, Traes_2AS_B94B04FA1, Traes_5DL_0BA03F514, Traes_4AL_552786FF7, Traes_2DS_6CD8340F8, Traes_2DL_68D8EF127, Traes_1BL_B6112C79D, Traes_2BL_F480B8D1F, Traes_4DL_967152326, Traes_5BL_A60442138, Traes_5AL_15556724B, Traes_2BL_3A845E0F5,
Traes_2BS_A2A09047F, Traes_2BS_E6B24E1CD, Traes_2BL_33FB99EED, Traes_5AL_632F49251, Traes_6DL_DC91E760F, Traes_4DL_E20CA4923, Traes_5BS_B626C522B, EPlTAEG00000008639, Traes_3B_12425CD41, Traes_4AL_C98FC32FC, Traes_7DL_2826B2A7E, Traes_2BS_B8E3ECAE9, EPlTAEG00000004020, Traes_2AS_20FC0F667, EPlTAEG00000007825, Traes_4AS_0EFED1EB9, Traes_2BL_DEFCD4BDC, Traes_4AL_8F91DD3EC, Traes_2AL_872EBF3F1, Traes_7DL_B0FC8A744, Traes_7DS_48AB4EE15, EPlTAEG00000007212, Traes_4AL_1CA990EDF, Traes_5BL_BE27D9956, Traes_4AL_668E51F15,
TRAES3BF036000070CFD_g, Traes_6BL_7EC14EADD, Traes_5AL_29DCB1404, Traes_6BL_24C25AE53, Traes_4DL_CCBEC734A, EPlTAEG00000004132, Traes_1AL_7DE7C1661, Traes_1BL_C1041B64F, TRAES3BF110800010CFD_g, TRAES3BF075400010CFD_g, Traes_7DS_48BB0D9A0, EPlTAEG00000000103, Traes_2AL_572158495, Traes_2BS_243C10F1A, EPlTAEG00000002945, Traes_4AL_262C70465, Traes_2DS_BCC054582, Traes_5DS_70A94705D, Traes_5DS_16F2A41E2, Traes_5BL_AFDCCFB98, Traes_4DL_80CF92C2D, EPlTAEG00000001556, TRAES3BF072800020CFD_g, Traes_4DL_CA1E7361E, Traes_6AL_8880879A2,
Traes_4AL_B6154ED13, EPlTAEG00000005749, EPlTAEG00000008111, TRAES3BF064700100CFD_g, Traes_1AS_0CA7B1FC3, Traes_1DL_B51EC7F07, Traes_7DS_6D03F5225, Traes_7DL_C104E3D30, Traes_1AL_DF1073374, Traes_3DS_F5CD71549, Traes_2BS_9EC60D2B8, Traes_4DS_A90FD0CBD, Traes_1AL_368140493, Traes_7DL_1C33E7915, Traes_4DL_5578D74E1, Traes_4AL_DD82A30F7, Traes_1AL_7B0AEEF9C, TRAES3BF091300070CFD_g, Traes_2BL_65133073E, Traes_2DL_C46B73FA3, Traes_5BL_A947E78F3, Traes_4BL_60CB477BF, Traes_5DL_B49D156B7, Traes_2BS_5FA2FA954, EPlTAEG00000003650,
Traes_5DL_936EC1B21, Traes_4AL_F3CB58C7C, EPlTAEG00000002577, EPlTAEG00000005829, Traes_2BS_1E88E202F, EPlTAEG00000010017, Traes_1DS_EEB8BBB6B, EPlTAEG00000010036, Traes_6AS_6950CCDF4, Traes_4BL_4147F47BA, Traes_4AL_B4AA0E113, Traes_7DL_A9A165E8E, Traes_1BL_1ED100A58, Traes_4BL_D74DC5F73, Traes_6DS_FD90D1145, Traes_3DL_1F17A7942, Traes_1BL_33FB3E233, Traes_4BS_5A4789F65, Traes_7BL_17B84A11C, Traes_2BS_8D96387E7, Traes_7AL_5ECCE13C0, EPlTAEG00000005796, Traes_3DS_EA3E17291, Traes_3AS_96BE5CC51, Traes_5BL_92E9B7394,
Traes_5AL_2F5D59D02, Traes_3DL_89B925B7C, EPlTAEG00000004807, Traes_6AS_3740E9FE8, Traes_1AS_635B2EFA3, Traes_2BL_2476DB0F1, EPlTAEG00000005953, TRAES3BF266400090CFD_TG, Traes_1BL_DD29F7E69, EPlTAEG00000009490, Traes_2AS_B9DEEC647, Traes_1AS_C45FD0BE8, Traes_5DS_BCCD96D89, Traes_1BS_CE144DF81, Traes_2DL_E74CE1FC5, Traes_2DL_9CF61DF21, Traes_6AL_5623A11B8, Traes_7BL_7DDF80D01, Traes_4BS_92497D630, Traes_3AL_D50C1D6C6, Traes_2BS_68A7179D8, Traes_5AS_F85F9A110, EPlTAEG00000008614, Traes_2BL_8CFC7422F, Traes_3DS_40260C234,
Traes_4DS_0B7F7D070, TRAES3BF018700010CFD_g, Traes_4AL_2CCC7F140, Traes_4AL_B0D9DE695, Traes_7AL_47204607A, Traes_4BS_768B0C48B, Traes_1DL_6FDD25382, Traes_4DS_77C8E7026, Traes_2BS_45D4BEB63, Traes_4DS_EC313BA2F, Traes_3DL_2849BC5CB, Traes_3DL_2090CB725, Traes_3AL_DF3D82D2B, Traes_1DL_5E7E33F4A, Traes_1AL_734F4BCAF, Traes_6AS_0E1CF2A881, Traes_7AL_234802A80, Traes_7BS_280B8461D, Traes_6BS_FAF0D3449, EPlTAEG00000000273, EPlTAEG00000005878, Traes_1DL_4A978E28A, Traes_7AS_DA93FCA8D, Traes_1DL_D25A5C76E, EPlTAEG00000001488,
Traes_6BS_37ECB1E16, Traes_5DL_5D984B791, EPlTAEG00000005173, Traes_2BS_2BADB9AFD, Traes_6BS_C42F5535F, Traes_2BL_EB5479E52, Traes_2AL_E6ACD9F9B, Traes_1BL_B15E6DF46, EPlTAEG00000001379, Traes_5BL_9B7B31989, Traes_5BL_8C17DD1C4, Traes_2AL_0E1A207DC, Traes_2DL_574435B1F, Traes_4DS_E057D7107, Traes_2DS_3663CF5CF, Traes_2BS_15744CFD6, EPlTAEG00000001632, Traes_6AS_A883BC2B1, Traes_4AS_3FB15CD54, Traes_4DL_D1E9B5EA4, EPlTAEG00000000677, Traes_5BL_7D8B2558B, Traes_2DL_5731F5444, Traes_4AS_4EC8658B4, Traes_4AS_DFA1CE43B,
Traes_1DL_08ECA7871, Traes_6AL_E9693C7F1, Traes_1BS_B734EDEA7, Traes_2BL_8FB3BFBD7, Traes_6BS_E7B5EA9E0, Traes_2DS_B2BE54C63, Traes_3AL_D848D121E, Traes_1AS_A392AAA01, Traes_2BS_93BDEB8D3, EPlTAEG00000005869, Traes_5AL_3A60F49E5, Traes_2BS_A0152F1E1, Traes_6BL_CFC9B6ACB, Traes_5BL_C1D0FDB41, Traes_2AL_FC76D3EB9, Traes_2AL_970DA32C9, Traes_2AS_EF55AF9DD, Traes_5DL_E09100E9D, Traes_4DL_F7C21CBA8, Traes_7DS_77A9E76D1, Traes_4BS_7F4A03E80, Traes_5BL_1315614DC, Traes_1BL_EED96196B, Traes_4BL_F8586F8071, EPlTAEG00000002500,
Traes_4AS_FA7E65184, EPlTAEG00000008637, Traes_5BL_B97868299, EPlTAEG00000000214, Traes_5BS_45E19A65C, Traes_1AL_AF222553D, Traes_1BS_63D619FA7, EPlTAEG00000005890, TRAES3BF038300120CFD_g, Traes_7DL_A66D6FC44, TRAES3BF024100130CFD_g, Traes_4BS_37569EA13, TRAES3BF010700040CFD_g, Traes_6DS_AC492645C, Traes_6BS_682497935, Traes_2AL_BA3CC0116, Traes_1DL_3FC530016, EPlTAEG00000007856, Traes_1BS_BEDC2B7C6, Traes_2DS_361FA5A12, Traes_2DL_06EBB4DE9, Traes_3B_FAF0D34492, EPlTAEG00000003497, TRAES3BF007300040CFD_g, TRAES3BF056100010CFD_g,
EPlTAEG00000000065, Traes_4BS_FC4D5F8FF, Traes_5DS_3BBA06FD7, Traes_5BL_51C858A97, EPlTAEG00000002034, Traes_6AL_D4118DE08, Traes_7DS_B2C0E092E, Traes_3DL_5FE7C92A7, Traes_4DL_64508CBF1, Traes_7DS_5610BA90D, Traes_4DL_1797B7457, Traes_5BL_B3F9DCDBE, TRAES3BF168200010CFD_g, Traes_3DS_352FBA4C8, Traes_7BL_B61D58FE4, Traes_5DL_552D892DE, Traes_6DS_3159FF128, EPlTAEG00000008857, Traes_2BS_C26CB55B6, Traes_2DS_7BED65ACC, Traes_2BL_C8AFE426E, Traes_4DL_B6D07DC29, TRAES3BF069400010CFD_TG, Traes_7DL_9D93324B5, Traes_7DL_FAF0D3449,
EPlTAEG00000008324, Traes_2AS_537A8D6B5, Traes_2DS_89505C191, Traes_4AL_1BFBF9BAB, Traes_3AL_CE71DB4E6, Traes_4AL_4CF2CD256, Traes_4BS_07B8E6301, Traes_5AL_0D7DDE6F7, TRAES3BF044000010CFD_TG, Traes_5BL_129A14615, EPlTAEG00000007744, Traes_1AL_54089444F, Traes_5DL_37836DAB5, EPlTAEG00000008038, Traes_4AS_105D96CBA, TRAES3BF104000060CFD_g, Traes_5BL_D6D4CB377, EPlTAEG00000010012, Traes_6AS_967D58FB4, Traes_4DL_10A782CA1, Traes_1BS_29F7B6139, Traes_4DL_532536E00, Traes_5DL_935157A12, EPlTAEG00000006354, Traes_5DL_A8E5FABDD,
Traes_1BS_03C331F79, EPlTAEG00000008030, Traes_7AL_45DF415001, Traes_4BS_D6A5C9152, TRAES3BF036800060CFD_g, Traes_6DS_56E507B6D, Traes_2AS_76D816EE4, Traes_1AL_92497D630, Traes_6DS_4E621A250, Traes_6BS_A8F700C75, Traes_5BL_251DEC80A, Traes_4AS_8C93F1C6E, Traes_3DS_FAF0D3449, Traes_1BL_FB0159668, Traes_5BL_29AD13D37, Traes_4DS_A4C6E51AC, Traes_2DL_1EE84BE3A, Traes_1DL_031002494, Traes_1AS_22F711B88, TRAES3BF117500090CFD_g, Traes_2AL_92BE48D82, Traes_1AL_FF5D1E731, Traes_3AL_8D73286B4, Traes_2BL_18C1933AF, Traes_6DL_8D3F996F5,
Traes_6DS_F61A12118, Traes_5BL_F3404AA56, Traes_1BL_F5534777D, Traes_7BL_B5574EA06, EPlTAEG00000007043, TRAES3BF109600010CFD_g, Traes_4BL_2E125A702, Traes_2DL_9F234DB4D, Traes_2DS_C43369F21, Traes_4AL_568959636, Traes_5DL_7196046FD, Traes_7DL_F765BC51F, Traes_2BL_07012A914, Traes_3DL_9D2F5A24E, Traes_5AL_63E6E6F83, Traes_6DS_B99EF3F73, EPlTAEG00000007430, Traes_3AL_4129CC2AB, EPlTAEG00000006896, Traes_4DS_3F937000A, Traes_2BS_5D8A12252, TRAES3BF028900020CFD_g, Traes_4DS_03EA4A9DF, Traes_5DS_663FC5702, EPlTAEG00000005181,
Traes_7DS_325AA8A34, Traes_2AS_AE82C22DB, EPlTAEG00000005020, Traes_7DS_54B335225, Traes_6AS_03DE950D5, TRAES3BF159100010CFD_g, Traes_7BS_7603974E2, Traes_5AS_C4F1E3C5C, Traes_4BL_E12685B691, Traes_6DS_130295817, Traes_1AL_064B1F31D, Traes_7BS_C79245D7D, Traes_1AL_0BDE975B6, Traes_2BL_6BA73EEDF, Traes_4BL_316A2B5BB, Traes_4DS_34FA2B947, Traes_7DS_8B7C02BBC, Traes_2AL_7E647D11D, Traes_1BS_EC79D866C, Traes_7DS_148233785, TRAES3BF152800010CFD_g, Traes_5DS_4E621A250, Traes_3DS_A1DB261B3, Traes_4DS_416FE1CB7, EPlTAEG00000006433,
Traes_4AL_F8252CB1F, Traes_5AL_419062A92, Traes_6AL_A9CF22002, Traes_5DL_7D3922FD1, Traes_1BL_DA830A07B, EPlTAEG00000008904, Traes_6DS_458EE1895, TRAES3BF159000020CFD_g, Traes_2BL_67DEF8040, TRAES3BF113300110CFD_TG, Traes_1AL_AC2AC18A0, EPlTAEG00000007518, Traes_7BS_17FF4A0EE, Traes_2AL_EE0DE8C1A, TRAES3BF099800030CFD_g, Traes_2BL_8BDAD03D4, EPlTAEG00000003659, Traes_5DS_BFD3E7640, Traes_5DL_E77CBBCA8, Traes_3DS_86D239742, Traes_5DS_CB3830B22, Traes_5BL_02FF46849, Traes_5BS_9F043AE17, Traes_7AS_68E8ECBA4, Traes_3AS_72C56C5A2,
TRAES3BF009800020CFD_g, EPlTAEG00000006289, Traes_5AL_040FF2706, Traes_2DL_B6A16F7C6, Traes_5AS_4B8974198, Traes_2AL_B21EABE42, Traes_6BL_D4D9732C8, EPlTAEG00000007616, Traes_6BS_7E9D59A18, Traes_3AL_093D14971, Traes_7AL_A17A9C1B0, Traes_4AL_BAEC80BF7, EPlTAEG00000004120, EPlTAEG00000008043, Traes_2BL_789FD6D01, EPlTAEG00000004460, Traes_6AL_E9FE4F924, Traes_1AL_FB0466848, Traes_5AL_616C1C8C5, Traes_6BS_B6C664401, Traes_6BS_E3FC7BD62, EPlTAEG00000003120, Traes_1AS_D089D05E5, Traes_5AL_A16560034, Traes_6AL_27614BB52,
EPlTAEG00000002450, EPlTAEG00000006617, Traes_2BS_597A71513, TRAES3BF042100190CFD_g, Traes_5BL_3D23C674B, Traes_1BL_6FE4EB955, Traes_2BL_E797C2F07, Traes_5AL_321A1699E, EPlTAEG00000000628, EPlTAEG00000004218, Traes_1DL_9F647C38A, Traes_2DL_51E1745C8, Traes_5BL_6AE018DAB, Traes_2AS_75618D6FF, Traes_5BL_67F21E70A, Traes_2DS_142406C48, Traes_7DS_BB194CFA0, Traes_5DL_86CE45262, Traes_4AL_042609EF0, Traes_6AL_ADFD5D2E3, Traes_5BL_BFB8343D6, Traes_7DL_F842DB269, Traes_2AL_F81E950E1, EPlTAEG00000006765, Traes_6AS_5DD54182D,
EPlTAEG00000004815, TRAES3BF007300440CFD_g, Traes_1DL_727F09EF8, Traes_5DL_3839D83EB, Traes_2BL_60BB309AA, EPlTAEG00000005794, Traes_7DS_D97817E6A, Traes_1BL_47166AEFC4, Traes_6AS_354D660A2, TRAES3BF068600060CFD_g, Traes_4DS_12904203A, Traes_2BL_A38108EC0, Traes_2AS_8DE0CE26E, Traes_3DS_98B4A398A, Traes_6AL_25DDB261E, Traes_2BL_471CCD432, Traes_1DS_847384410, TRAES3BF036700090CFD_g, Traes_5DS_1638411DC, Traes_2AL_DAC81C113, Traes_7AL_A8808A85B, Traes_7BS_E47905245, Traes_4DL_D3BD8A6BC, Traes_6BS_9FCF7547E, Traes_5AS_F5534777D,
Traes_2BL_363CA4ED8, TRAES3BF182800030CFD_g, Traes_2AS_3BA916807, Traes_2BL_EC04360CB, Traes_7AL_8F5E1B2C0, Traes_5BL_964089395, Traes_7DS_D6C6A0808, Traes_7DL_0C02D38AD, Traes_1DL_9E4A7BED3, Traes_6BL_894D520CB, Traes_5BL_22E7BE2C3, TRAES3BF046300010CFD_TG, TRAES3BF072500140CFD_g, Traes_2DS_DF3D82D2B, Traes_5BL_2B5F91E4B, Traes_2AL_7EABAC855, Traes_2DS_A67DAF459, Traes_6AL_70042AA23, Traes_4DL_970CF8F24, Traes_6AS_1537629B3, TRAES3BF092300010CFD_g, Traes_5BL_41B61C58F, TRAES3BF007300130CFD_g, Traes_5BL_DF3D82D2B, Traes_1AL_F76FBB3E0,
Traes_4AL_5D769AED8, Traes_5AL_6B9D5CBCA, Traes_5BL_DA36E44C4, EPlTAEG00000002104, EPlTAEG00000001954, Traes_5BL_3D3F5564B, Traes_3AS_08CC04BA3, Traes_1BL_9F8CA7363, EPlTAEG00000001971, Traes_4DL_C2517ED5B, Traes_5DS_871545FA1, Traes_2BS_D7A73A455, Traes_5BS_A40621A8D, Traes_7AS_8A431A599, Traes_2BL_4B3B4FE8F, Traes_4DS_62AC02738, Traes_4DL_F298C5299, EPlTAEG00000007117, Traes_1BS_63C28BEB9, EPlTAEG00000007337, TRAES3BF065400280CFD_g, Traes_6AL_9DCC5928A1, EPlTAEG00000000028, EPlTAEG00000001679, Traes_4DL_1120E8821,
Traes_6AL_3D8BB5A5E, Traes_1DL_24349C07C, Traes_4AL_6D2F18960, Traes_7BL_B553952F5, Traes_4BS_A410C2C7F, Traes_7DL_EB66E1323, Traes_4BL_B58E39F87, EPlTAEG00000005833, Traes_2DS_97EC0E281, Traes_7AS_E0B491148, Traes_6BL_7600B839F, EPlTAEG00000010029, Traes_2AL_FC4D5F8FF, Traes_6DS_5878FA87F, Traes_6BS_C85D0067A, Traes_7DL_67EAA72F1, Traes_2AL_C9805C935, Traes_6AS_2BE75B8ED, Traes_2BL_552B2D5A0, Traes_2DL_60D449118, Traes_5DL_BA4FE0FDA, Traes_7AS_8F857B63B, Traes_5AL_5CA46772F, Traes_2BL_855183DA1, Traes_1DL_1DBC226D5,
Traes_1BL_262C70465, Traes_6DS_436016F7E, Traes_5DL_A25B08152, Traes_4BS_ECDA94252, EPlTAEG00000000312, Traes_5DS_1363EA8DA, Traes_2DS_F1B8A8DFF, Traes_4BL_7D2DDCA26, Traes_7DS_30494B8F4, Traes_2BL_7090C887C, TRAES3BF024100110CFD_g, Traes_4DL_757A110D21, EPlTAEG00000002495, Traes_5BL_9FB490A0A, Traes_2AS_9DC904E50, Traes_5AL_FC7CE86B6, Traes_2DL_7CD7D75EE, TRAES3BF091400160CFD_g, Traes_2DS_4BC22379D, Traes_5AL_7264D958D, Traes_4AL_1916617BC, Traes_1AL_E667C8F02, Traes_4AS_C55D3E410, Traes_4BS_CB3ADF5B0, Traes_2BS_A8CF7534C1,
Traes_7AS_8E2CE95AF, Traes_1AL_0BC22EBC4, EPlTAEG00000001354, Traes_6AS_CB1B22876, Traes_6DL_6055CD952, EPlTAEG00000003347, Traes_1AS_77C8E7026, TRAES3BF029400020CFD_g, Traes_6AS_F10B21F26, Traes_2AS_FD9DC88CA, Traes_1BL_A2B322C83, Traes_1DL_33D4C11AB, TRAES3BF097400060CFD_g, Traes_2BS_9F9F7AC78, Traes_4AS_003E4E7C8, Traes_2DS_47A2B4BD4, Traes_2DS_17C636DEE, Traes_5BL_59F5028F2, Traes_7AS_D9B593CAF, TRAES3BF043700200CFD_g, Traes_2BL_BEDBF4677, Traes_1AL_10C806632, Traes_1AL_F6A19E672, EPlTAEG00000010028, Traes_1AL_9EA8CBF9E,
Traes_7DL_94EB3DCEF, TRAES3BF039300220CFD_g, Traes_2AS_FE68F1679, Traes_5BL_28F7DEE5D, Traes_5BS_427C77CAB, Traes_4AL_B1EF77D9E, Traes_5BL_FC28B66D8, Traes_1BS_9DF369DD41, Traes_6DS_C9D764516, Traes_5DL_724CF18AE, Traes_6DL_FE3195208, TRAES3BF153400010CFD_g, Traes_1DL_626FA08463, Traes_1BS_323E3BCDE, Traes_4BS_D6B31E676, Traes_2BL_D5156A4A5, Traes_4AS_ED397786C, Traes_4BL_053859628, Traes_7DS_3D1A99FEC, Traes_4DL_99D225CFC, Traes_5DL_05EE63E0B, TRAES3BF069600160CFD_g, Traes_6AS_738B1448E, Traes_6DL_F9589C62A, Traes_4BS_8F2CB5E84,
Traes_2AL_B1862228D, Traes_4BL_DA589CFD7, Traes_4DS_92795CFC91, Traes_2DL_C8C414EF8, Traes_7AL_356F6FF0E, Traes_7DS_A7DFB0505, EPlTAEG00000000196, Traes_1AS_D138F5974, Traes_2AL_779593991, Traes_5BS_A7E362331, Traes_7DL_0FFDD50EE, Traes_4DS_7D5BC5926, Traes_6AS_6BA4A35BE, EPlTAEG00000004224, Traes_2BL_34A0C15AF, TRAES3BF016200060CFD_g, Traes_3DS_A49C7987F, Traes_7AS_024CDF920, Traes_2DL_BA1B746DF, Traes_5DL_5797A124C, Traes_2AS_A2925CA36, Traes_7AS_6418628B9, Traes_2AS_DF44499A61, Traes_5DL_00CC4EBD8, Traes_6BS_3D67A0818,
Traes_2DS_6CC925A22, Traes_7AS_EACFD92AA, TRAES3BF067100010CFD_TG, Traes_3DL_E80923C18, EPlTAEG00000009303, Traes_3DS_312B5AE1B, Traes_5BL_CE10853BC, Traes_7DS_22DE624A5, Traes_2DL_7A912B2E9, Traes_2DL_89552AB7D, EPlTAEG00000007207, Traes_2BL_95CF9E05B, Traes_5AL_2EA9542B4, Traes_6AS_C2517ED5B, EPlTAEG00000005057, Traes_5BS_F5CC380DC1, Traes_2DL_588A0ADC9, Traes_1BS_EB61B4270, Traes_4BS_80A5A4F08, Traes_3DL_428FF4DC1, Traes_4BS_3DB087DC8, EPlTAEG00000003806, Traes_2BL_9CE17D6FB, Traes_4AS_DAC5B30A3, Traes_5DL_603FB8C76,
EPlTAEG00000001830, EPlTAEG00000001549, Traes_1AL_F171CDC68, Traes_5BS_FFC0C1B42, Traes_2AL_CFCC2012F, Traes_4DS_C1AA363F7, Traes_2DL_6F77FE808, Traes_2AL_E76F4DD7F, Traes_1BS_7AA57CF70, Traes_3AS_C34605031, Traes_2BS_FBE40AC05, Traes_7AS_5683D85E8, Traes_1BS_A526CA5C2, Traes_7DS_40DD1FA1A, Traes_1AL_C62D86AA8, Traes_2BL_9C5EE9AE7, Traes_4AL_1CE598C8F, Traes_1BL_9E0ACDF95, Traes_1BL_4D07FD325, Traes_4AL_A84FB388D, Traes_4BL_097C26EB0, TRAES3BF044400100CFD_g, TRAES3BF082600080CFD_g, Traes_3DS_E02BFA9ED, Traes_3AL_B66BBC78C,
EPlTAEG00000010142, Traes_2AL_236534047, Traes_4AL_5320E59A61, Traes_4BL_3A5910CB1, Traes_2AS_F5D9E6F7B, Traes_2AS_85A638592, Traes_1BL_FDBBC5E8F, Traes_7AS_BF53B27BB, TRAES3BF273300010CFD_g, EPlTAEG00000003234, Traes_5BL_BB574E77D, Traes_2AL_D7375FD3B, Traes_5DL_E2AF5FEA6, Traes_2AL_4C18380F8, Traes_5BL_8F7E21200, Traes_4DL_3F1C46FD0, Traes_7AL_5320E59A6, Traes_1AS_C85D0067A, EPlTAEG00000006297, Traes_2BL_5DB1137E1, Traes_2BS_9E10D26DB, Traes_2BL_43E1B1A9F, Traes_7DL_F59C3F4D2, TRAES3BF001400010CFD_g, Traes_2AS_FC4D5F8FF,
EPlTAEG00000005977, Traes_5DL_223D601F3, Traes_4DL_4FC0D4B27, EPlTAEG00000001153, Traes_3AS_ECF98AF3D, Traes_4BS_F353167BD, Traes_6BS_A462CA491, Traes_4AL_C9FA4E734, Traes_5BL_3C394AF92, Traes_7AS_F2141DA9B, Traes_2DL_EDDB62AF2, Traes_3AS_61D606465, Traes_7AL_C84D25819, Traes_7BL_E430ED5C8, EPlTAEG00000004902, Traes_5DL_CC2853B55, Traes_2BS_938EEC14D, EPlTAEG00000003752, Traes_7DL_F61A12118, Traes_4BS_E5AE005AB, Traes_6BS_20F3BBAAD, Traes_5DS_F19FD75E5, TRAES3BF012600040CFD_g, Traes_2BL_B3C4A3B29, EPlTAEG00000003803
